Organism: Enterovirga rhinocerotis. Proteins placed by automatic annotation (unreviewed entries).

Sub-pathway: L-serine from 3-phospho-D-glycerate
Step 1 of 3: phosphoglycerate dehydrogenase (EC 1.1.1.95); 2-oxoglutarate reductase (EC 1.1.1.399). Genes: EV668_4366 (A0A4R7BTF2), EV668_3238 (A0A4R7C1J6)
  (2R)-3-phosphoglycerate + NAD(+) = 3-phosphooxypyruvate + NADH + H(+) [RHEA:12641]
  (R)-2-hydroxyglutarate + NAD(+) = 2-oxoglutarate + NADH + H(+) [RHEA:49612]
Step 2 of 3: phosphoserine transaminase (EC 2.6.1.52). Genes: EV668_4368 (A0A4R7BP46)
  O-phospho-L-serine + 2-oxoglutarate = 3-phosphooxypyruvate + L-glutamate [RHEA:14329]
Step 3 of 3: phosphoserine phosphatase (EC 3.1.3.3). Genes: EV668_2271 (A0A4V3DZ84)
  O-phospho-D-serine + H2O = D-serine + phosphate [RHEA:24873]
  O-phospho-L-serine + H2O = L-serine + phosphate [RHEA:21208]

Pathway: L-serine biosynthesis (amino-acid biosynthesis) in Enterovirga rhinocerotis.
